A KEGG organism pathway
Organism: Candidatus Blochmanniella floridana (Prokaryotes > Bacteria > Enterobacteria > Blochmanniella)
Projected from a reference pathway through KEGG orthologs, so not all of it need apply to this organism.

## Reaction sequence 1 (genes listed for only part of it)
Step 1: D-Ribulose 5-phosphate + Formaldehyde => D-arabino-Hex-3-ulose 6-phosphate. Reaction R05338. No gene is listed for this step.
Step 2: D-arabino-Hex-3-ulose 6-phosphate => D-Fructose 6-phosphate. Reaction R05339. No gene is listed for this step.
Step 3: D-Fructose 6-phosphate => D-Fructose 1,6-bisphosphate. ATP + D-Fructose 6-phosphate <=> ADP + D-Fructose 1,6-bisphosphate (R00756, EC 2.7.1.11). Catalysed by 6-phosphofructokinase 1: pfkA (Bfl602).
Step 4: D-Fructose 1,6-bisphosphate <=> D-Glyceraldehyde 3-phosphate. D-Fructose 1,6-bisphosphate <=> Glycerone phosphate + D-Glyceraldehyde 3-phosphate (R01068, EC 4.1.2.13). Catalysed by fructose-bisphosphate aldolase, class II: fba (Bfl255).

## Further reactions
- Glycine => L-Serine. 5,10-Methylenetetrahydrofolate + Glycine + H2O <=> Tetrahydrofolate + L-Serine (R00945, EC 2.1.2.1). Catalysed by glycine hydroxymethyltransferase: glyA (Bfl536).
- 2-Phospho-D-glycerate <=> Phosphoenolpyruvate. 2-Phospho-D-glycerate <=> Phosphoenolpyruvate + H2O (R00658, EC 4.2.1.11). Catalysed by enolase 1/2/3: eno (Bfl157).
- 3-Phosphonooxypyruvate => O-Phospho-L-serine. O-Phospho-L-serine + 2-Oxoglutarate <=> 3-Phosphonooxypyruvate + L-Glutamate (R04173, EC 2.6.1.52). Catalysed by phosphoserine aminotransferase: serC (Bfl383).
- L-Serine => 5,10-Methylenetetrahydromethanopterin. L-Serine + 5,6,7,8-Tetrahydromethanopterin <=> 5,10-Methylenetetrahydromethanopterin + Glycine + H2O (R09099, EC 2.1.2.1). Catalysed by glycine hydroxymethyltransferase: glyA.
- 2-Phospho-D-glycerate <=> 3-Phospho-D-glycerate (R01518, EC 5.4.2.11). Catalysed by 2,3-bisphosphoglycerate-dependent phosphoglycerate mutase: gpmA (Bfl342).

This pathway is Methane metabolism - Candidatus Blochmanniella floridana.
KEGG pathway bfl00680
Class: Metabolism > Energy metabolism

Methane is metabolized principally by methanotrophs and methanogens in the global carbon cycle. Methanotrophs consume methane as the only source of carbon, while methanogens produce methane as a metabolic byproduct. Methylotrophs, which are microorganisms that can obtain energy for growth by oxidizing one-carbon compounds, such as methanol and methane, are situated between methanotrophs and methanogens. Methanogens can obtain energy for growth by converting a limited number of substrates to methane under anaerobic conditions. Three types of methanogenic pathways are known: CO2 to methane, methanol to methane, and acetate to methane. Methanogens use 2-mercaptoethanesulfonate (CoM; coenzyme M) as the terminal methyl carrier in methanogenesis and have four enzymes for CoM biosynthesis. Coenzyme B-Coenzyme M heterodisulfide reductase (Hdr), requiring for the final reaction steps of methanogenic pathway, is divided into two types: cytoplasmic HdrABC in most methanogens and membrane-bound HdrED in Methanosarcina species. In methanotrophs and methyltrophs methane is oxidized to form formaldehyde, which is at the diverging point for further oxidation to CO2 for energy source and assimilation for biosynthesis. There are three pathways that convert formaldehyde to C2 or C3 compounds: serine pathway, ribulose monophosphate pathway, and xylulose monophosphate pathway. The first two pathways are found in prokaryotes and the third is found in yeast. As a special case of methylotrophs, various amines can be used as carbon sources in trimethylamine metabolism.
